A KEGG organism pathway
Organism: Rosistilla oblonga (Prokaryotes > Bacteria > Planctomycetota > Rosistilla)
Genes are placed on KEGG's reference pathway by orthology. The organism may not use every step.

Reaction sequence 1
Step 1: Acetyl-CoA <=> Acetyl phosphate. Acetyl-CoA + Orthophosphate <=> CoA + Acetyl phosphate (R00230, EC 2.3.1.8). Catalysed by putative phosphotransacetylase: pduL (CA51_36080).
Step 2: Acetyl phosphate <=> Acetate. ATP + Acetate <=> ADP + Acetyl phosphate (R00315, EC 2.7.2.1). Catalysed by acetate kinase: ackA (CA51_36040).

Reaction sequence 2 (genes listed for only part of it)
Step 1: Acetyl-CoA => Pyruvate. 2 Reduced ferredoxin + Acetyl-CoA + CO2 + 2 H+ <=> 2 Oxidized ferredoxin + Pyruvate + CoA (R01196, EC 1.2.7.11). Catalysed by 2-oxoglutarate/2-oxoacid ferredoxin oxidoreductase subunit alpha: korA (CA51_34780); 2-oxoglutarate/2-oxoacid ferredoxin oxidoreductase subunit beta: korB (CA51_34790).
Step 2: Pyruvate => Phosphoenolpyruvate. ATP + Pyruvate + Orthophosphate <=> AMP + Phosphoenolpyruvate + Diphosphate (R00206, EC 2.7.9.1). Catalysed by pyruvate, orthophosphate dikinase: ppdK (CA51_24710).
Step 3: Phosphoenolpyruvate => Oxaloacetate. Orthophosphate + Oxaloacetate <=> H2O + Phosphoenolpyruvate + CO2 (R00345, EC 4.1.1.31). Catalysed by phosphoenolpyruvate carboxylase: ppc (CA51_23330).
  Alternative to steps 2-3: Pyruvate => Oxaloacetate. ATP + Pyruvate + HCO3- <=> ADP + Orthophosphate + Oxaloacetate (R00344, EC 6.4.1.1). Catalysed by pyruvate carboxylase: cfiB (CA51_17250); pyruvate carboxylase subunit B: cfiA (CA51_30530).
Step 4: Oxaloacetate => (S)-Malate. (S)-Malate + NAD+ <=> Oxaloacetate + NADH + H+ (R00342, EC 1.1.1.37). Catalysed by malate dehydrogenase: mdh (CA51_09270).
Step 5: (S)-Malate <=> Fumarate. (S)-Malate <=> Fumarate + H2O (R01082, EC 4.2.1.2). Catalysed by fumarate hydratase, class II: fumC (CA51_47870).
Step 6: Fumarate <=> Succinate. Quinone + Succinate <=> Hydroquinone + Fumarate (R02164, EC 1.3.5.1). Catalysed by succinate dehydrogenase flavoprotein subunit: frdA (CA51_43190); succinate dehydrogenase iron-sulfur subunit: frdB (CA51_43180); succinate dehydrogenase cytochrome b subunit: sdhC (CA51_43200).
Step 7: Succinate => Succinyl-CoA. ATP + Succinate + CoA <=> ADP + Orthophosphate + Succinyl-CoA (R00405, EC 6.2.1.5). Catalysed by succinyl-CoA synthetase alpha subunit: sucD_1 (CA51_28020); succinyl-CoA synthetase beta subunit: sucC (CA51_28010).
Step 8: Succinyl-CoA => 2-Oxoglutarate. 2 Reduced ferredoxin + Succinyl-CoA + CO2 + 2 H+ <=> 2 Oxidized ferredoxin + 2-Oxoglutarate + CoA (R01197, EC 1.2.7.11, 1.2.7.3). Catalysed by 2-oxoglutarate/2-oxoacid ferredoxin oxidoreductase subunit alpha: korA; 2-oxoglutarate/2-oxoacid ferredoxin oxidoreductase subunit beta: korB.
Step 9: 2-Oxoglutarate => Isocitrate. Isocitrate + NADP+ <=> 2-Oxoglutarate + CO2 + NADPH + H+ (R00267, EC 1.1.1.42). Catalysed by isocitrate dehydrogenase: icd (CA51_05740).
Step 10: Isocitrate => cis-Aconitate. Isocitrate <=> cis-Aconitate + H2O (R01900, EC 4.2.1.3). Catalysed by aconitate hydratase: acn (CA51_26170).
Step 11: cis-Aconitate => Citrate. Citrate <=> cis-Aconitate + H2O (R01325, EC 4.2.1.3). Catalysed by aconitate hydratase: acn.
Step 12: Citrate => (3S)-Citryl-CoA. Reaction R01322. No gene is listed for this step.
Step 13: (3S)-Citryl-CoA => Oxaloacetate + Acetyl-CoA. Reaction R00354. No gene is listed for this step.

Further reactions
  Acetyl-CoA => Malonyl-CoA. ATP + Acetyl-CoA + HCO3- <=> ADP + Orthophosphate + Malonyl-CoA (R00742, EC 6.4.1.2). Catalysed by acetyl-CoA carboxylase, biotin carboxylase subunit: accC (CA51_34940); acetyl-CoA carboxylase carboxyl transferase subunit alpha: accA (CA51_04430); acetyl-CoA carboxylase carboxyl transferase subunit beta: accD (CA51_47170); acetyl-CoA carboxylase biotin carboxyl carrier protein: accB (CA51_34930).
  (R)-Methylmalonyl-CoA <=> Succinyl-CoA (R00833, EC 5.4.99.2). Catalysed by methylmalonyl-CoA mutase, N-terminal domain: scpA_3 (CA51_36960); methylmalonyl-CoA mutase, C-terminal domain: scpA_2 (CA51_36950).
  Acetoacetyl-CoA => Acetyl-CoA. 2 Acetyl-CoA <=> CoA + Acetoacetyl-CoA (R00238, EC 2.3.1.16, 2.3.1.9). Catalysed by acetyl-CoA C-acetyltransferase: thlA_1 (CA51_36170), thlA_2 (CA51_36860), thlA_3 (CA51_50220).
  10-Formyltetrahydrofolate => 5,10-Methenyltetrahydrofolate. 5,10-Methenyltetrahydrofolate + H2O <=> 10-Formyltetrahydrofolate + H+ (R01655, EC 3.5.4.9). Catalysed by methylenetetrahydrofolate dehydrogenase (NADP+) / methenyltetrahydrofolate cyclohydrolase: folD (CA51_34520).
  5,10-Methenyltetrahydrofolate => 5,10-Methylenetetrahydrofolate. 5,10-Methylenetetrahydrofolate + NADP+ <=> 5,10-Methenyltetrahydrofolate + NADPH (R01220, EC 1.5.1.5). Catalysed by methylenetetrahydrofolate dehydrogenase (NADP+) / methenyltetrahydrofolate cyclohydrolase: folD.
  5,10-Methylenetetrahydrofolate => 5-Methyltetrahydrofolate. 5-Methyltetrahydrofolate + NAD+ <=> 5,10-Methylenetetrahydrofolate + NADH + H+ (R07168, EC 1.5.1.54). Catalysed by methylenetetrahydrofolate reductase (NADH): metF (CA51_33380).
  Acetate => Acetyl-CoA. ATP + Acetate + CoA <=> AMP + Diphosphate + Acetyl-CoA (R00235, EC 6.2.1.1). Catalysed by acetyl-CoA synthetase: acsA (CA51_26210), acs (CA51_50210).

Name of this pathway: Carbon fixation pathways in prokaryotes - Rosistilla oblonga
KEGG pathway rol00720
Class: Metabolism > Energy metabolism

Carbon fixation is an important pathway for autotrophs living in various environments. Plants and cyanobacteria fix CO2 as organic compounds using solar energy mainly by the reductive pentose phosphate cycle (also called Calvin cycle, Calvin-Benson cycle, or Calvin-Benson-Bassham cycle). There are, at least, five additional carbon fixation pathways known to exist in autotrophic bacteria and archaea, which differ in reducing compounds, energy source, and oxygen sensitivity of enzymes. (i) The reductive citric acid cycle (Arnon-Buchanan cycle) is found in microaerophiles and anaerobes, such as green sulfur bacteria. In one complete turn of this cycle, four molecules of CO2 are fixed by the enzymes that are sensitive to oxygen, resulting in the production of one molecule of oxaloacetate, which is itself an intermediate of the cycle. (ii) The reductive acetyl-CoA pathway (Wood-Ljungdahl pathway) is found in strictly anaerobic bacteria and archaea (Proteobacteria, Planctomycetes, Spirochaetes, and Euryarchaeota), some of which are methane-forming. A bifunctional enzyme, carbon monoxide dehydrogenase/acetyl-CoA synthase, catalyzes the reactions from CO2 to CO and from CO2 to a methyl group, and then to generate acetyl-CoA. (iii) The 3-hydroxypropionate bicycle is found in some green non-sulphur bacteria of the family Chloroflexaceae. In one complete turn of this bicycle, three molecules of bicarbonate are converted into one molecule of pyruvate. In addition, this bicycle provides the secondary benefit of useful intermediates for biosynthesis: acetyl-CoA, glyoxylate, and succinyl-CoA. (iv) The hydroxypropionate-hydroxybutyrate cycle is found in aerobic Crenarchaeota, Acidianus, Metallosphaera, and Sulfolobales. Some of the intermediates and the carboxylation reactions are the same as in the 3-hydroxypropionate bicycle. One complete turn of this cycle generates two molecules of acetyl-CoA, one of which is reutilized in the the cycle and the other is removed for cell material biosynthesis. (v) The dicarboxylate-hydroxybutyrate cycle was named after its intermediates: succinate (a kind of dicarboxylate) and hydroxybutyrate. This cycle has been found only in Ignicoccus hospitals, a strictly anaerobic hyperthermophilic archaea. Recent genome study suggests that this cycle may exist in Desulfurococcales (to which Ignicoccus belongs) and Thermoproteales (a taxon close to the origin of archaea). The first half of the cycle, from acetyl-CoA to succinate-CoA, corresponds to the reductive citric acid cycle and the latter half of the cycle, from succinate-CoA to two molecules of acetyl-CoA, corresponds to the hydroxypropionate-hydroxybutyrate cycle.

Modules complete in this genome
  Phosphate acetyltransferase-acetate kinase pathway, acetyl-CoA => acetate (M00579)
